Ubiquinone and other terpenoid-quinone biosynthesis - Argopecten irradians (bay scallop)
KEGG pathway airr00130
Organism: Argopecten irradians (bay scallop) (Eukaryotes > Animals > other Protostomes > Mollusks)
Genes are placed on KEGG's reference pathway by orthology. The organism may not use every step.
Class: Metabolism > Metabolism of cofactors and vitamins

Ubiquinone (UQ), also called coenzyme Q, and plastoquinone (PQ) are electron carriers in oxidative phosphorylation and photosynthesis, respectively. The quinoid nucleus of ubiquinone is derived from the shikimate pathway; 4-hydroxybenzoate is directly formed from chorismate in bacteria, while it can be formed from either chorismate or tyrosine in yeast. The following biosynthesis of terpenoid moiety involves reactions of prenylation, decarboxylation, and three hydroxylations alternating with three methylations. The order of these reactions are somewhat different between bacteria and yeast. Phylloquinone (vitamin K1), menaquinone (vitamin K2), and tocopherol (vitamin E) are fat-soluble vitamins. Phylloquinone is a compound present in all photosynthetic plants serving as a cofactor for photosystem I-mediated electron transport. Menaquinone is an obligatory component of the electron-transfer pathway in bacteria.

Ubiquinone biosynthesis, eukaryotes, 4-hydroxybenzoate + polyprenyl-PP => ubiquinone (module M00128, complete in this genome):
1) 4-Hydroxybenzoate + all-trans-Polyprenyl diphosphate => 4-Hydroxy-3-polyprenylbenzoate. all-trans-Polyprenyl diphosphate + 4-Hydroxybenzoate <=> 4-Hydroxy-3-polyprenylbenzoate + Diphosphate (R05000, EC 2.5.1.39). Catalysed by 4-hydroxybenzoate polyprenyltransferase: 138336124.
2) 4-Hydroxy-3-polyprenylbenzoate => 3,4-Dihydroxy-5-polyprenylbenzoate. 4-Hydroxy-3-polyprenylbenzoate + 2 Reduced [2Fe-2S] ferredoxin + Oxygen + 2 H+ <=> 3,4-Dihydroxy-5-polyprenylbenzoate + 2 Oxidized [2Fe-2S] ferredoxin + H2O (R08770, EC 1.14.15.45). Catalysed by 4-hydroxy-3-polyprenylbenzoate 5-hydroxylase / 2-methoxy-6-polyprenylphenol 4-hydroxylase: 138319352.
3) 3,4-Dihydroxy-5-polyprenylbenzoate => 3-Methoxy-4-hydroxy-5-polyprenylbenzoate. 3,4-Dihydroxy-5-polyprenylbenzoate + S-Adenosyl-L-methionine <=> 3-Methoxy-4-hydroxy-5-polyprenylbenzoate + S-Adenosyl-L-homocysteine (R08771, EC 2.1.1.114). Catalysed by polyprenyldihydroxybenzoate methyltransferase / 3-demethylubiquinol 3-O-methyltransferase: 138323601.
4) 3-Methoxy-4-hydroxy-5-polyprenylbenzoate => 2-Polyprenyl-6-methoxyphenol. 3-Methoxy-4-hydroxy-5-polyprenylbenzoate <=> 2-Polyprenyl-6-methoxyphenol + CO2 (R08772, EC 4.1.1.130). Catalysed by 4-hydroxy-3-methoxy-5-polyprenylbenzoate decarboxylase: 138320374.
5) 2-Polyprenyl-6-methoxyphenol => 2-Methoxy-6-all-trans-polyprenyl-1,4-benzoquinol. 2-Polyprenyl-6-methoxyphenol + 2 Reduced [2Fe-2S] ferredoxin + Oxygen + 2 H+ <=> 2-Methoxy-6-all-trans-polyprenyl-1,4-benzoquinol + 2 Oxidized [2Fe-2S] ferredoxin + H2O (R13426, EC 1.14.15.46). Catalysed by 4-hydroxy-3-polyprenylbenzoate 5-hydroxylase / 2-methoxy-6-polyprenylphenol 4-hydroxylase: 138319352.
6) 2-Methoxy-6-all-trans-polyprenyl-1,4-benzoquinol => 5-Methoxy-2-methyl-3-(all-trans-polyprenyl)benzene-1,4-diol. S-Adenosyl-L-methionine + 2-Methoxy-6-all-trans-polyprenyl-1,4-benzoquinol <=> S-Adenosyl-L-homocysteine + 5-Methoxy-2-methyl-3-(all-trans-polyprenyl)benzene-1,4-diol (R09737, EC 2.1.1.201). Catalysed by 2-methoxy-6-polyprenyl-1,4-benzoquinol methylase: 138331991.
7) 5-Methoxy-2-methyl-3-(all-trans-polyprenyl)benzene-1,4-diol <=> 2-Polyprenyl-3-methyl-6-methoxy-1,4-benzoquinone. Reaction R13456. No gene is listed for this step.
8) 2-Polyprenyl-3-methyl-6-methoxy-1,4-benzoquinone => 2-Polyprenyl-3-methyl-5-hydroxy-6-methoxy-1,4-benzoquinone. 2-Polyprenyl-3-methyl-6-methoxy-1,4-benzoquinone + NADH + Oxygen <=> 2-Polyprenyl-3-methyl-5-hydroxy-6-methoxy-1,4-benzoquinone + NAD+ + H2O (R13408, EC 1.14.13.253). Catalysed by 3-demethoxyubiquinone 3-hydroxylase (NADH): 138324127.
9) 2-Polyprenyl-3-methyl-5-hydroxy-6-methoxy-1,4-benzoquinone <=> Ubiquinone. 2-Polyprenyl-3-methyl-5-hydroxy-6-methoxy-1,4-benzoquinone + S-Adenosyl-L-methionine <=> Ubiquinone + S-Adenosyl-L-homocysteine (R08781, EC 2.1.1.64). Catalysed by polyprenyldihydroxybenzoate methyltransferase / 3-demethylubiquinol 3-O-methyltransferase: 138323601.

Further reactions:
  Phylloquinol => Vitamin K1 epoxide. Gla protein + Vitamin K1 epoxide + H2O <=> Gla protein precursor + Phylloquinol + CO2 + Oxygen (R05144, EC 4.1.1.90). Catalysed by vitamin K-dependent gamma-carboxylase: 138323228, 138326189, 138326259.
  Vitamin K1 epoxide => Phylloquinone. Phylloquinone + Oxidized dithiothreitol + H2O <=> Vitamin K1 epoxide + Dithiothreitol (R03511, EC 1.17.4.4). Catalysed by vitamin-K-epoxide reductase (warfarin-sensitive): 138331094.
  Phylloquinone => Phylloquinol. Phylloquinone + NADH + H+ <=> Phylloquinol + NAD+ (R03816, EC 1.6.5.2). Catalysed by NAD(P)H dehydrogenase (quinone): 138317303, 138318596, 138318601.
  Menaquinol => 2,3-Epoxymenaquinone. 2,3-Epoxymenaquinone + Gla protein + H2O <=> Menaquinol + Gla protein precursor + CO2 + Oxygen (R09991, EC 4.1.1.90). Catalysed by vitamin K-dependent gamma-carboxylase: 138323228, 138326189, 138326259.
  2,3-Epoxymenaquinone => Menaquinone. 2,3-Epoxymenaquinone + Dithiothreitol <=> Menaquinone + Oxidized dithiothreitol + H2O (R09992, EC 1.17.4.4). Catalysed by vitamin-K-epoxide reductase (warfarin-sensitive): 138331094.
  Menaquinone => Menaquinol. Menaquinone + H+ + NADH <=> Menaquinol + NAD+ (R02964, EC 1.6.5.2). Catalysed by NAD(P)H dehydrogenase (quinone): 138317303, 138318596, 138318601.
  L-Tyrosine => 3-(4-Hydroxyphenyl)pyruvate. L-Tyrosine + 2-Oxoglutarate <=> 3-(4-Hydroxyphenyl)pyruvate + L-Glutamate (R00734, EC 2.6.1.5). Catalysed by tyrosine aminotransferase: 138315192.
  3-(4-Hydroxyphenyl)pyruvate => Homogentisate. 3-(4-Hydroxyphenyl)pyruvate + Oxygen <=> Homogentisate + CO2 (R02521, EC 1.13.11.27). Catalysed by 4-hydroxyphenylpyruvate dioxygenase: 138331270.
  4-Coumarate => p-Coumaroyl-CoA. ATP + 4-Coumarate + CoA <=> AMP + Diphosphate + p-Coumaroyl-CoA (R01616, EC 6.2.1.12). Catalysed by 4-coumarate--CoA ligase: 138317355, 138324301, 138330264, 138330353.
  2-Hexaprenyl-3-methyl-5-hydroxy-6-methoxy-1,4-benzoquinone => Ubiquinone. 2-Hexaprenyl-3-methyl-5-hydroxy-6-methoxy-1,4-benzoquinone + S-Adenosyl-L-methionine <=> Ubiquinone-6 + S-Adenosyl-L-homocysteine (R02175, EC 2.1.1.64). Catalysed by polyprenyldihydroxybenzoate methyltransferase / 3-demethylubiquinol 3-O-methyltransferase: 138323601.
  S-Adenosyl-L-methionine + 3-Demethylubiquinone-9 <=> S-Adenosyl-L-homocysteine + Ubiquinone-9 (R07235, EC 2.1.1.64). Catalysed by polyprenyldihydroxybenzoate methyltransferase / 3-demethylubiquinol 3-O-methyltransferase: 138323601.
  2-Polyprenyl-6-methoxyphenol + Oxygen <=> 2-Polyprenyl-6-methoxy-1,4-benzoquinone + H2O (R08773, EC 1.14.13.-). Catalysed by 4-hydroxy-3-polyprenylbenzoate 5-hydroxylase / 2-methoxy-6-polyprenylphenol 4-hydroxylase: 138319352.
  2-Polyprenyl-6-methoxy-1,4-benzoquinone + S-Adenosyl-L-methionine <=> 2-Polyprenyl-3-methyl-6-methoxy-1,4-benzoquinone + S-Adenosyl-L-homocysteine (R08774). Catalysed by 2-methoxy-6-polyprenyl-1,4-benzoquinol methylase: 138331991.

Modules complete in this genome:
  Ubiquinone biosynthesis, eukaryotes, 4-hydroxybenzoate + polyprenyl-PP => ubiquinone (M00128)
